Organism: Avicennia marina
Source: MapMan bin assignment (PLAZA 5.0)

Large component ECR1 (2):
MSTRG.10007, MSTRG.4003

Small component AXR1/AXL (1):
MSTRG.6579

MapMan bin: Protein homeostasis > ubiquitin-proteasome system > ubiquitin-fold protein conjugation > RUB/NEDD8 conjugation (neddylation) > RUB activating E1 heterodimer
Identifier: 19.2.2.3.2
Parent bin: Protein homeostasis > ubiquitin-proteasome system > ubiquitin-fold protein conjugation > RUB/NEDD8 conjugation (neddylation)
Child terms with annotated genes: Protein homeostasis > ubiquitin-proteasome system > ubiquitin-fold protein conjugation > RUB/NEDD8 conjugation (neddylation) > RUB activating E1 heterodimer > large component ECR1 (2); Protein homeostasis > ubiquitin-proteasome system > ubiquitin-fold protein conjugation > RUB/NEDD8 conjugation (neddylation) > RUB activating E1 heterodimer > small component AXR1/AXL (1)
